Organism: Triticum dicoccoides
Source: MapMan bin assignment (PLAZA 5.0)

Genes assigned to this bin (3):
- LOC119352729 (formamidopyrimidine-DNA glycosylase-like)
- LOC119361754 (formamidopyrimidine-DNA glycosylase-like)
- TRIDC7BG068890

MapMan bin: DNA damage response > base excision repair (BER) > formamidopyrimidine-DNA glycosylase (FPG1)
Identifier: 14.5.1
Parent bin: DNA damage response > base excision repair (BER)
